# D-Amino acid metabolism - Myotis yumanensis (Yuma myotis)
KEGG pathway myum00470
Organism: Myotis yumanensis (Yuma myotis) (Eukaryotes > Animals > Mammals > Chiroptera)
Genes are placed on KEGG's reference pathway by orthology. The organism may not use every step.
Class: Metabolism > Metabolism of other amino acids

[Reactions]
* cis-4-Hydroxy-D-proline => 1-Pyrroline-4-hydroxy-2-carboxylate. cis-4-Hydroxy-D-proline + Oxygen <=> 1-Pyrroline-4-hydroxy-2-carboxylate + Hydrogen peroxide (R04221, EC 1.4.3.3). Catalysed by D-amino-acid oxidase: DAO (138997860).
* D-Ornithine => 5-Amino-2-oxopentanoic acid. D-Ornithine + H2O + Oxygen <=> 5-Amino-2-oxopentanoic acid + Ammonia + Hydrogen peroxide (R02457, EC 1.4.3.3). Catalysed by D-amino-acid oxidase: DAO.
* D-Arginine => 5-Guanidino-2-oxopentanoate. D-Arginine + H2O + Oxygen <=> 5-Guanidino-2-oxopentanoate + Ammonia + Hydrogen peroxide (R02923, EC 1.4.3.3). Catalysed by D-amino-acid oxidase: DAO.
* D-Aspartate => Oxaloacetate. D-Aspartate + H2O + Oxygen <=> Oxaloacetate + Ammonia + Hydrogen peroxide (R00359, EC 1.4.3.1). Catalysed by D-aspartate oxidase: DDO (139012258).
* D-Glutamine => D-Glutamate. D-Glutamine + H2O <=> D-Glutamate + Ammonia (R01579, EC 3.5.1.2). Catalysed by glutaminase: GLS2 (139007018), GLS (139014870).
* L-Serine <=> D-Serine (R00589, EC 5.1.1.18). Catalysed by serine racemase: SRR (138994615).
* D-Proline => 1-Pyrroline-2-carboxylate. D-Proline + Oxygen <=> 1-Pyrroline-2-carboxylate + Hydrogen peroxide (R02894, EC 1.4.3.3). Catalysed by D-amino-acid oxidase: DAO.
